A/V-type ATP synthase in Brachyspira intermedia PWSA

Genome GCF_000223215.1 (Spirochaetota); 5 of 8 orthologous groups present.

- NtpA, Archaeal/vacuolar-type H+-ATPase catalytic subunit A/Vma1 (COG1155; EC 7.1.2.2): BINT_RS13715 (WP_012671417.1, 587 aa)
  ATP + H2O + 4 H(+)(in) = ADP + phosphate + 5 H(+)(out)
- NtpB, Archaeal/vacuolar-type H+-ATPase subunit B/Vma2 (COG1156; EC 7.1.2.2): BINT_RS13710 (WP_014489166.1, 441 aa)
  ATP + H2O + 4 H(+)(in) = ADP + phosphate + 5 H(+)(out)
- NtpI, Archaeal/vacuolar-type H+-ATPase subunit I/STV1 (COG1269; EC 7.1.2.2): BINT_RS13700 (WP_041177516.1, 622 aa)
  ATP + H2O + 4 H(+)(in) = ADP + phosphate + 5 H(+)(out)
- NtpD, Archaeal/vacuolar-type H+-ATPase subunit D/Vma8 (COG1394; EC 7.1.2.2): BINT_RS13705 (WP_014489165.1, 199 aa)
  ATP + H2O + 4 H(+)(in) = ADP + phosphate + 5 H(+)(out)
- NtpH, Archaeal/vacuolar-type H+-ATPase subunit H (COG2811; EC 7.1.2.2): BINT_RS13725 (WP_014489168.1, 204 aa)
  ATP + H2O + 4 H(+)(in) = ADP + phosphate + 5 H(+)(out)
Not found in this genome: NtpE (COG1390), NtpF (COG1436), NtpC (COG1527)
